Bostr.15697s0224 targets
Boechera stricta, PlantRegMap

Method: promoter motif matches that lie in conserved elements or pass the FunTFBS conservation filter

Targets with a functional binding site (FunTFBS) (59):
Bostr.0556s0402, Bostr.10273s0189, Bostr.0568s0219, Bostr.20505s0111, Bostr.0556s0234, Bostr.25542s0063, Bostr.28243s0008, Bostr.19046s0066, Bostr.0568s0166, Bostr.5763s0031, Bostr.2570s0144, Bostr.25993s0225, Bostr.20129s0471, Bostr.22252s0330, Bostr.0556s0177, Bostr.13129s0442, Bostr.7867s1347, Bostr.9345s0074, Bostr.3640s0079, Bostr.10273s0132, Bostr.15774s0161, Bostr.26833s0082, Bostr.0124s0012, Bostr.10273s0424, Bostr.10040s0290,
Bostr.18473s0092, Bostr.15697s0307, Bostr.26833s0976, Bostr.20129s0135, Bostr.26833s0224, Bostr.10689s0027, Bostr.23794s0333, Bostr.1460s0034, Bostr.2902s0135, Bostr.6251s0159, Bostr.19424s0483, Bostr.13158s0217, Bostr.25993s0606, Bostr.24513s0128, Bostr.10040s0231, Bostr.1040s0066, Bostr.3148s0166, Bostr.13158s0218, Bostr.22252s0130, Bostr.12659s0334, Bostr.3359s0162, Bostr.27991s0160, Bostr.23794s0294, Bostr.30275s0486, Bostr.22252s0280,
Bostr.20903s0031, Bostr.20129s0469, Bostr.26833s0933, Bostr.26675s0410, Bostr.19424s0278, Bostr.26675s0111, Bostr.12659s0333, Bostr.26833s0225, Bostr.29827s0110

Targets with a motif in a conserved element (164):
Bostr.0556s0196 Bostr.0556s0553 Bostr.0568s0083 Bostr.0568s0275 Bostr.0568s0392 Bostr.0568s0414 Bostr.0568s0557 Bostr.0568s0565 Bostr.0697s0112 Bostr.0697s0126 Bostr.10040s0234 Bostr.10040s0257 Bostr.10058s0038 Bostr.10199s0162 Bostr.10273s0344 Bostr.10273s0415 Bostr.10689s0063 Bostr.10689s0064 Bostr.11793s0014 Bostr.11793s0026 Bostr.12302s0125 Bostr.12302s0137 Bostr.12659s0110 Bostr.12659s0118 Bostr.12659s0213
Bostr.12659s0227 Bostr.12659s0228 Bostr.12659s0330 Bostr.12659s0396 Bostr.12722s0013 Bostr.13083s0053 Bostr.13129s0173 Bostr.13129s0265 Bostr.13129s0433 Bostr.13158s0025 Bostr.13158s0285 Bostr.13175s0052 Bostr.13208s0043 Bostr.13671s0055 Bostr.13671s0151 Bostr.13671s0160 Bostr.13671s0290 Bostr.14419s0014 Bostr.14419s0023 Bostr.14419s0066 Bostr.1460s0021 Bostr.1460s0028 Bostr.1460s0029 Bostr.1460s0091 Bostr.1460s0092
Bostr.1460s0093 Bostr.1460s0111 Bostr.15089s0002 Bostr.15654s0012 Bostr.15654s0050 Bostr.15697s0048 Bostr.15697s0381 Bostr.15774s0275 Bostr.15860s0005 Bostr.16335s0031 Bostr.16335s0032 Bostr.18351s0241 Bostr.19424s0197 Bostr.19424s0286 Bostr.19424s0300 Bostr.19424s0418 Bostr.19424s0553 Bostr.19424s0825 Bostr.19424s0844 Bostr.19424s0918 Bostr.20129s0072 Bostr.20129s0128 Bostr.20129s0214 Bostr.20129s0234 Bostr.20129s0461
Bostr.2021s0105 Bostr.2021s0109 Bostr.2021s0117 Bostr.20505s0073 Bostr.20505s0146 Bostr.20505s0167 Bostr.20903s0022 Bostr.20903s0047 Bostr.20903s0135 Bostr.2128s0096 Bostr.22157s0129 Bostr.22252s0281 Bostr.23794s0121 Bostr.23794s0297 Bostr.23794s0298 Bostr.23794s0471 Bostr.23794s0603 Bostr.25219s0397 Bostr.25219s0468 Bostr.25219s0529 Bostr.25463s0140 Bostr.25463s0181 Bostr.25463s0253 Bostr.25463s0338 Bostr.25542s0011
Bostr.2570s0023 Bostr.25993s0100 Bostr.25993s0126 Bostr.25993s0272 Bostr.25993s0284 Bostr.25993s0285 Bostr.25993s0524 Bostr.25993s0573 Bostr.26326s0002 Bostr.26527s0231 Bostr.26675s0016 Bostr.26675s0021 Bostr.26675s0059 Bostr.26675s0438 Bostr.26833s0137 Bostr.26833s0236 Bostr.26833s0297 Bostr.26833s0298 Bostr.26833s0604 Bostr.26833s0747 Bostr.26959s0048 Bostr.26959s0404 Bostr.27895s0141 Bostr.27991s0045 Bostr.27991s0112
Bostr.27991s0162 Bostr.27991s0185 Bostr.28625s0105 Bostr.28625s0147 Bostr.2902s0004 Bostr.2902s0357 Bostr.29246s0011 Bostr.29827s0109 Bostr.29827s0217 Bostr.29827s0239 Bostr.2983s0211 Bostr.30275s0102 Bostr.30275s0112 Bostr.30275s0473 Bostr.3053s0017 Bostr.3148s0128 Bostr.3288s0011 Bostr.3288s0017 Bostr.3288s0073 Bostr.3877s0005 Bostr.4824s0006 Bostr.4824s0061 Bostr.5022s0124 Bostr.6251s0036 Bostr.6251s0042
Bostr.6251s0135 Bostr.6864s0109 Bostr.6864s0149 Bostr.7200s0073 Bostr.7305s0054 Bostr.7867s0170 Bostr.7867s0238 Bostr.7867s0452 Bostr.7867s0800 Bostr.7903s0027 Bostr.7921s0001 Bostr.8169s0017 Bostr.8819s0088 Bostr.9638s0004
